Organism: Arthrobacter ulcerisalmonis. Proteins placed by automatic annotation (unreviewed entries).

Sub-pathway: UMP from uracil
Step 1 of 1: uracil phosphoribosyltransferase (EC 2.4.2.9). Genes: upp (PSET11_01775, A0A3P5XFL0)
  UMP + diphosphate = 5-phospho-alpha-D-ribose 1-diphosphate + uracil [RHEA:13017]

Pathway: UMP biosynthesis via salvage pathway (pyrimidine metabolism) in Arthrobacter ulcerisalmonis.
